# Multi-process regulation > pyrophosphate homeostasis > cytosolic pyrophosphatase

Organism: Magnolia biondii
Source: MapMan bin assignment (PLAZA 5.0)

Genes assigned to this bin (3):
- MBI04_g19001_MAGBIO
- MBI05_g32493_MAGBIO
- MBI05_g38959_MAGBIO

Identifier: 27.6.1
Parent bin: Multi-process regulation > pyrophosphate homeostasis
